UMP biosynthesis via de novo pathway in Chaetorhynchus papuensis

Class: Pyrimidine metabolism. Proteins placed by automatic annotation (unreviewed entries).

Sub-pathway: orotate from (S)-dihydroorotate (quinone route)
Step 1 of 1: dihydroorotate dehydrogenase (quinone) (EC 1.3.5.2). Genes: Dhodh (CHAPAP_R05612, A0A7K8IYH4)
  (S)-dihydroorotate + a quinone = orotate + a quinol [RHEA:30187]

Sub-pathway: UMP from orotate
Step 2 of 2: orotidine-5'-phosphate decarboxylase (EC 4.1.1.23); orotate phosphoribosyltransferase (EC 2.4.2.10). Genes: Umps (CHAPAP_R07459, A0A7K8JCE8)
  orotidine 5'-phosphate + H(+) = UMP + CO2 [RHEA:11596]
  orotidine 5'-phosphate + diphosphate = orotate + 5-phospho-alpha-D-ribose 1-diphosphate [RHEA:10380]
